Pathway: Aminoacyl-tRNA biosynthesis - Microbacterium sufflavum
KEGG pathway msuf00970
Organism: Microbacterium sufflavum (Prokaryotes > Bacteria > Actinomycetota > Microbacterium)
Genes are placed on KEGG's reference pathway by orthology. The organism may not use every step.
Only part of this genome's gene assignments is listed here.
Class: Genetic Information Processing > Translation

[Reactions]
- L-Tyrosine => L-Tyrosyl-tRNA(Tyr). ATP + L-Tyrosine + tRNA(Tyr) <=> AMP + Diphosphate + L-Tyrosyl-tRNA(Tyr) (R02918, EC 6.1.1.1). Catalysed by tyrosyl-tRNA synthetase: tyrS (KV394_16150).
- L-Arginine => L-Arginyl-tRNA(Arg). ATP + L-Arginine + tRNA(Arg) <=> AMP + Diphosphate + L-Arginyl-tRNA(Arg) (R03646, EC 6.1.1.19). Catalysed by arginyl-tRNA synthetase: argS (KV394_12035).
- L-Aspartate => L-Aspartyl-tRNA(Asn). ATP + L-Aspartate + tRNA(Asn) <=> AMP + Diphosphate + L-Aspartyl-tRNA(Asn) (R03647, EC 6.1.1.23). Catalysed by nondiscriminating aspartyl-tRNA synthetase: aspS (KV394_08510).
- L-Asparaginyl-tRNA(Asn) => L-Aspartyl-tRNA(Asn). L-Asparaginyl-tRNA(Asn) + L-Glutamate + Orthophosphate + ADP <=> L-Aspartyl-tRNA(Asn) + L-Glutamine + ATP + H2O (R04212, EC 6.3.5.6). Catalysed by aspartyl-tRNA(Asn)/glutamyl-tRNA(Gln) amidotransferase subunit A: gatA (KV394_13310); aspartyl-tRNA(Asn)/glutamyl-tRNA(Gln) amidotransferase subunit B: gatB (KV394_13315); aspartyl-tRNA(Asn)/glutamyl-tRNA(Gln) amidotransferase subunit C: gatC (KV394_13305).
- L-Cysteine => L-Cysteinyl-tRNA(Cys). ATP + L-Cysteine + tRNA(Cys) <=> AMP + Diphosphate + L-Cysteinyl-tRNA(Cys) (R03650, EC 6.1.1.16). Catalysed by cysteinyl-tRNA synthetase: cysS (KV394_00285).
- Glutaminyl-tRNA => L-Glutamyl-tRNA(Gln). Glutaminyl-tRNA + L-Glutamate + Orthophosphate + ADP <=> L-Glutamyl-tRNA(Gln) + L-Glutamine + ATP + H2O (R03905, EC 6.3.5.7). Catalysed by aspartyl-tRNA(Asn)/glutamyl-tRNA(Gln) amidotransferase subunit A: gatA; aspartyl-tRNA(Asn)/glutamyl-tRNA(Gln) amidotransferase subunit B: gatB; aspartyl-tRNA(Asn)/glutamyl-tRNA(Gln) amidotransferase subunit C: gatC.
- L-Histidine => L-Histidyl-tRNA(His). ATP + L-Histidine + tRNA(His) <=> AMP + Diphosphate + L-Histidyl-tRNA(His) (R03655, EC 6.1.1.21). Catalysed by histidyl-tRNA synthetase: hisS (KV394_10655).
- L-Isoleucine => L-Isoleucyl-tRNA(Ile). ATP + L-Isoleucine + tRNA(Ile) <=> AMP + Diphosphate + L-Isoleucyl-tRNA(Ile) (R03656, EC 6.1.1.5). Catalysed by isoleucyl-tRNA synthetase: ileS (KV394_15215).
- L-Leucine => L-Leucyl-tRNA. ATP + L-Leucine + tRNA(Leu) <=> AMP + Diphosphate + L-Leucyl-tRNA (R03657, EC 6.1.1.4). Catalysed by leucyl-tRNA synthetase: leuS (KV394_15030).
- L-Lysine => L-Lysyl-tRNA. ATP + L-Lysine + tRNA(Lys) <=> AMP + Diphosphate + L-Lysyl-tRNA (R03658, EC 6.1.1.6). Catalysed by lysyl-tRNA synthetase, class II: lysS (KV394_08145).
- L-Methionine => L-Methionyl-tRNA. ATP + L-Methionine + tRNA(Met) <=> AMP + Diphosphate + L-Methionyl-tRNA (R03659, EC 6.1.1.10). Catalysed by methionyl-tRNA synthetase: metG (KV394_16930).
- L-Methionyl-tRNA + 10-Formyltetrahydrofolate <=> Tetrahydrofolate + N-Formylmethionyl-tRNA (R03940, EC 2.1.2.9). Catalysed by methionyl-tRNA formyltransferase: fmt (KV394_13845).
- L-Phenylalanine => L-Phenylalanyl-tRNA(Phe). ATP + L-Phenylalanine + tRNA(Phe) <=> AMP + Diphosphate + L-Phenylalanyl-tRNA(Phe) (R03660, EC 6.1.1.20). Catalysed by phenylalanyl-tRNA synthetase alpha chain: pheS (KV394_16230); phenylalanyl-tRNA synthetase beta chain: pheT (KV394_16225).
- L-Serine => L-Seryl-tRNA(Ser). ATP + L-Serine + tRNA(Ser) <=> AMP + Diphosphate + L-Seryl-tRNA(Ser) (R03662, EC 6.1.1.11). Catalysed by seryl-tRNA synthetase: serS (KV394_08185).
- L-Threonine => L-Threonyl-tRNA(Thr). ATP + L-Threonine + tRNA(Thr) <=> AMP + Diphosphate + L-Threonyl-tRNA(Thr) (R03663, EC 6.1.1.3). Catalysed by threonyl-tRNA synthetase: thrS (KV394_14085).
- L-Tryptophan => L-Tryptophanyl-tRNA(Trp). ATP + L-Tryptophan + tRNA(Trp) <=> AMP + Diphosphate + L-Tryptophanyl-tRNA(Trp) (R03664, EC 6.1.1.2). Catalysed by tryptophanyl-tRNA synthetase: trpS (KV394_16740).
- L-Valine => L-Valyl-tRNA(Val). ATP + L-Valine + tRNA(Val) <=> AMP + Diphosphate + L-Valyl-tRNA(Val) (R03665, EC 6.1.1.9). Catalysed by valyl-tRNA synthetase: valS (KV394_15320).
- L-Aspartate => L-Aspartyl-tRNA(Asp). tRNA(Asp) + L-Aspartate + ATP <=> L-Aspartyl-tRNA(Asp) + Diphosphate + AMP (R05577, EC 6.1.1.12, 6.1.1.23). Catalysed by aspartyl-tRNA synthetase: aspS (KV394_08870); nondiscriminating aspartyl-tRNA synthetase: aspS.
- L-Glutamate => L-Glutamyl-tRNA(Glu). tRNA(Glu) + L-Glutamate + ATP <=> L-Glutamyl-tRNA(Glu) + Diphosphate + AMP (R05578, EC 6.1.1.17). Catalysed by glutamyl-tRNA synthetase: gltX (KV394_12845).
- L-Serine => L-Seryl-tRNA(Sec). ATP + L-Serine + tRNA(Sec) <=> AMP + Diphosphate + L-Seryl-tRNA(Sec) (R08218, EC 6.1.1.11). Catalysed by seryl-tRNA synthetase: serS.

[Other genes on the map]
- KV394_08040: tRNA-Asp [K14221]
- KV394_05425: tRNA-Ile [K14227]
- KV394_00860: tRNA-Trp [K14235]
